Coenzyme A biosynthesis in Rhodocytophaga rosea

Class: Cofactor biosynthesis. Proteins placed by automatic annotation (unreviewed entries).

Sub-pathway: CoA from (R)-pantothenate
Step 1 of 5: pantothenate kinase (EC 2.7.1.33). Genes: coaX (GXP67_18785, A0A6C0GLL9)
  (R)-pantothenate + ATP = (R)-4'-phosphopantothenate + ADP + H(+) [RHEA:16373]
Step 3 of 5: phosphopantothenoylcysteine decarboxylase (EC 4.1.1.36); phosphopantothenate--cysteine ligase (CTP) (EC 6.3.2.5). Genes: coaBC (GXP67_25370, A0A6C0GNX7)
  N-[(R)-4-phosphopantothenoyl]-L-cysteine + H(+) = (R)-4'-phosphopantetheine + CO2 [RHEA:16793]
  (R)-4'-phosphopantothenate + L-cysteine + CTP = N-[(R)-4-phosphopantothenoyl]-L-cysteine + CMP + diphosphate + H(+) [RHEA:19397]
Step 5 of 5: dephospho-CoA kinase (EC 2.7.1.24). Genes: coaE (GXP67_25900, A0A6C0GQE5)
  3'-dephospho-CoA + ATP = ADP + CoA + H(+) [RHEA:18245]
